MapMan bin: Photosynthesis > photophosphorylation > photosystem II > PS-II complex > reaction center complex > component D1/PsbA
Species: Arabidopsis thaliana
Database: MapMan bin assignment (MapMan store resource 532)
Identifier: 1.1.1.2.1.1
Parent bin: Photosynthesis > photophosphorylation > photosystem II > PS-II complex > reaction center complex

Genes assigned to this bin (1):
- psbA (photosystem II protein D1)
